# Oxidative phosphorylation - Marinibacterium anthonyi
KEGG pathway manh00190
Organism: Marinibacterium anthonyi (Prokaryotes > Bacteria > Alphaproteobacteria > Marinibacterium)
Genes are placed on KEGG's reference pathway by orthology. The organism may not use every step.
Class: Metabolism > Energy metabolism

Reactions
* Succinate + Quinone => Fumarate + Hydroquinone. Quinone + Succinate <=> Hydroquinone + Fumarate (R02164, EC 1.3.5.1). Catalysed by succinate dehydrogenase flavoprotein subunit: sdhA (LA6_000995); succinate dehydrogenase iron-sulfur subunit: sdhB (LA6_000997); succinate dehydrogenase cytochrome b subunit: sdhC (LA6_000993); succinate dehydrogenase membrane anchor subunit: LA6_000994.
* Ubiquinone + NADH + H+ => Ubiquinol + NAD+. Ubiquinone + NADH + H+ + 4 H+ <=> Ubiquinol + NAD+ + 4 H+ (R11945, EC 7.1.1.2). Catalysed by NADH-quinone oxidoreductase subunit A: ndhC (LA6_003558); NADH-quinone oxidoreductase subunit B: nuoB (LA6_003557); NADH-quinone oxidoreductase subunit C: nqo5 (LA6_003556); NADH-quinone oxidoreductase subunit D: nuoD (LA6_003553); NADH-quinone oxidoreductase subunit E: nqo2 (LA6_003551); NADH-quinone oxidoreductase subunit F: nqo1_2 (LA6_003548); NADH-quinone oxidoreductase subunit G: nqo3 (LA6_003543); NADH-quinone oxidoreductase subunit H: nuoH (LA6_003541); NADH-quinone oxidoreductase subunit I: nuoI (LA6_003540); NADH-quinone oxidoreductase subunit J: nuoJ (LA6_003538); NADH-quinone oxidoreductase subunit K: nuoK (LA6_003535); NADH-quinone oxidoreductase subunit L: nuoL (LA6_003534); NADH-quinone oxidoreductase subunit M: nuoM (LA6_003533); NADH-quinone oxidoreductase subunit N: nuoN (LA6_003532).

Other genes on the map
* LA6_002128: cytochrome c oxidase cbb3-type subunit I [K00404; EC 7.1.1.9]
* LA6_002129: cytochrome c oxidase cbb3-type subunit II [K00405]
* ccoP (LA6_002131): cytochrome c oxidase cbb3-type subunit III [K00406]
* LA6_002130: cytochrome c oxidase cbb3-type subunit IV [K00407]
* petA_1 (LA6_004908): ubiquinol-cytochrome c reductase iron-sulfur subunit [K00411; EC 7.1.1.8]
* petA_2 (LA6_005995): ubiquinol-cytochrome c reductase iron-sulfur subunit [K00411; EC 7.1.1.8]
* petB (LA6_004907): ubiquinol-cytochrome c reductase cytochrome b subunit [K00412]
* petC (LA6_004906): ubiquinol-cytochrome c reductase cytochrome c1 subunit [K00413]
* cydA_1 (LA6_000235): cytochrome bd ubiquinol oxidase subunit I [K00425; EC 7.1.1.7]
* cydA_2 (LA6_002660): cytochrome bd ubiquinol oxidase subunit I [K00425; EC 7.1.1.7]
* cydB_1 (LA6_000234): cytochrome bd ubiquinol oxidase subunit II [K00426; EC 7.1.1.7]
* cydB_2 (LA6_002661): cytochrome bd ubiquinol oxidase subunit II [K00426; EC 7.1.1.7]
* ppk (LA6_001408): polyphosphate kinase [K00937; EC 2.7.4.1]
* atpB_1 (LA6_000749): F-type H+-transporting ATPase subunit a [K02108]
* atpB_2 (LA6_004466): F-type H+-transporting ATPase subunit a [K02108]
* atpF_1 (LA6_000747): F-type H+-transporting ATPase subunit b [K02109]
* atpF_2 (LA6_004463): F-type H+-transporting ATPase subunit b [K02109]
* atpG_3 (LA6_004464): F-type H+-transporting ATPase subunit b [K02109]
* atpE_1 (LA6_000748): F-type H+-transporting ATPase subunit c [K02110]
* atpE_2 (LA6_004465): F-type H+-transporting ATPase subunit c [K02110]
* atpA_1 (LA6_000746): F-type H+/Na+-transporting ATPase subunit alpha [K02111; EC 7.1.2.2, 7.2.2.1]
* atpA_2 (LA6_003923): F-type H+/Na+-transporting ATPase subunit alpha [K02111; EC 7.1.2.2, 7.2.2.1]
* atpD_1 (LA6_000753): F-type H+/Na+-transporting ATPase subunit beta [K02112; EC 7.1.2.2, 7.2.2.1]
* atpD_2 (LA6_003921): F-type H+/Na+-transporting ATPase subunit beta [K02112; EC 7.1.2.2, 7.2.2.1]
* atpH (LA6_003924): F-type H+-transporting ATPase subunit delta [K02113]
* LA6_000752: F-type H+-transporting ATPase subunit epsilon [K02114]
* atpC (LA6_003920): F-type H+-transporting ATPase subunit epsilon [K02114]
* atpG_1 (LA6_000745): F-type H+-transporting ATPase subunit gamma [K02115]
* atpG_2 (LA6_003922): F-type H+-transporting ATPase subunit gamma [K02115]
* ctaB (LA6_003997): heme o synthase [K02257; EC 2.5.1.141]
* ctaG (LA6_003995): cytochrome c oxidase assembly protein subunit 11 [K02258]
* ctaA (LA6_002746): heme a synthase [K02259; EC 1.17.99.9]
* ctaDII (LA6_001550): cytochrome c oxidase subunit I [K02274; EC 7.1.1.9]
* ctaC (LA6_003998): cytochrome c oxidase subunit II [K02275; EC 7.1.1.9]
* ctaE (LA6_003994): cytochrome c oxidase subunit III [K02276; EC 7.1.1.9]
* cyoA_1 (LA6_000035): cytochrome o ubiquinol oxidase subunit II [K02297; EC 7.1.1.3]
* cyoA_2 (LA6_000183): cytochrome o ubiquinol oxidase subunit II [K02297; EC 7.1.1.3]
* cyoB_1 (LA6_000036): cytochrome o ubiquinol oxidase subunit I [K02298; EC 7.1.1.3]
* cyoB_2 (LA6_000184): cytochrome o ubiquinol oxidase subunit I [K02298; EC 7.1.1.3]
* cyoC_1 (LA6_000037): cytochrome o ubiquinol oxidase subunit III [K02299]
* cyoC_2 (LA6_000185): cytochrome o ubiquinol oxidase subunit III [K02299]
* cyoD_1 (LA6_000038): cytochrome o ubiquinol oxidase subunit IV [K02300]
* cyoD_2 (LA6_000186): cytochrome o ubiquinol oxidase subunit IV [K02300]
* LA6_001332: NADH:quinone reductase (non-electrogenic) [K03885; EC 1.6.5.9]
* ppaX_2 (LA6_005438): pyrophosphatase PpaX [K06019; EC 3.6.1.1]
* cycM (LA6_000623): Cytochrome c552 [K08738]
* LA6_005463: Cytochrome c2 precursor [K08738]
* ppaC (LA6_003908): manganese-dependent inorganic pyrophosphatase [K15986; EC 3.6.1.1]

Modules complete in this genome
* Cytochrome c oxidase, cbb3-type (M00156)
* NADH:quinone oxidoreductase, prokaryotes (M00144)
* Succinate dehydrogenase, prokaryotes (M00149)
* Cytochrome bc1 complex respiratory unit (M00151)
* Cytochrome c oxidase, prokaryotes (M00155)
* Cytochrome o ubiquinol oxidase (M00417)
* F-type ATPase, prokaryotes and chloroplasts (M00157)
